Membrane Lipid Metabolism in Carnobacterium inhibens subsp gilichinskyi WN1359
Subsystem of EMBL GEMs Carnobacterium inhibens subsp gilichinskyi WN1359, a genome-scale metabolic model of Carnobacterium inhibens subsp gilichinskyi WN1359. It holds 39 reactions and 10 genes.
The model file names no subsystems; reactions are grouped by the subsystem or pathway that their identifiers have in BiGG, VMH, KEGG or MetaCyc, so a group may be only a fragment of its pathway.

reaction | equation | compartment | EC | gene rule | PMID
Acyl-CoA dehydrogenase (butanoyl-CoA) | Butanoyl-CoA + FAD <-> Crotonoyl-CoA + FADH2 | cytosol | 1.3.99.3 | - | -
3-hydroxyacyl-CoA dehydratase (3-hydroxybutanoyl-CoA) | (S)-3-Hydroxybutanoyl-CoA <-> Crotonoyl-CoA + H2O | cytosol | 4.2.1.55 | - | -
Acyl-CoA dehydrogenase (hexanoyl-CoA) | FAD + Hexanoyl-CoA (n-C6:0CoA) <-> FADH2 + Trans-Hex-2-enoyl-CoA | cytosol | 1.3.99.3 | - | -
Acyl-CoA dehydrogenase (tetradecanoyl-CoA) | FAD + Tetradecanoyl-CoA (n-C14:0CoA) <-> FADH2 + Trans-Tetradec-2-enoyl-CoA | cytosol | 1.3.99.3 | - | -
3-cis-2-trans-enoyl-CoA isomerase | Tetradecenoyl-CoA (n-C14:1CoA) <-> Trans-Tetradec-2-enoyl-CoA | cytosol | 5.3.3.8 | WP_023178998.1 | -
3-hydroxyacyl-CoA dehydratase (3-hydroxytetradecanoyl-CoA) | (S)-3-Hydroxytetradecanoyl-CoA <-> H2O + Trans-Tetradec-2-enoyl-CoA | cytosol | 4.2.1.74 | - | -
3-cis-2-trans-enoyl-CoA isomerase | Hexadecenoyl-CoA (n-C16:1CoA) <-> Trans-Hexadec-2-enoyl-CoA | cytosol | 5.3.3.8 | WP_023178998.1 | -
3-hydroxyacyl-CoA dehydratase (3-hydroxyhexadecanoyl-CoA) | (S)-3-Hydroxyhexadecanoyl-CoA <-> H2O + Trans-Hexadec-2-enoyl-CoA | cytosol | 4.2.1.74 | - | -
3-cis-2-trans-enoyl-CoA isomerase | Octadecenoyl-CoA (n-C18:1CoA) <-> Trans-Octadec-2-enoyl-CoA | cytosol | 5.3.3.8 | WP_023178998.1 | -
3-hydroxyacyl-CoA dehydratase (3-hydroxyoctadecanoyl-CoA) | (S)-3-Hydroxyoctadecanoyl-CoA <-> H2O + Trans-Octadec-2-enoyl-CoA | cytosol | 4.2.1.134 | - | -
3-hydroxyacyl-CoA dehydrogenase (acetoacetyl-CoA) | (S)-3-Hydroxybutanoyl-CoA + NAD+ -> Acetoacetyl-CoA + H+ + NADH | cytosol | 1.1.1.35 | WP_023178998.1 | -
Acetyl-CoA C-acetyltransferase | 2 Acetyl-CoA <-> Acetoacetyl-CoA + CoA | cytosol | 2.3.1.9 | WP_023178186.1 | -
3-hydroxyacyl-CoA dehydrogenase (3-oxododecanoyl-CoA) | (S)-3-Hydroxydodecanoyl-CoA + NAD+ -> 3-Oxododecanoyl-CoA + H+ + NADH | cytosol | 1.1.1.35 | WP_023178998.1 | -
Acetyl-CoA C-acyltransferase (decanoyl-CoA) (r) | 3-Oxododecanoyl-CoA + CoA -> Acetyl-CoA + Decanoyl-CoA (n-C10:0CoA) | cytosol | 2.3.1.9 | WP_023178186.1 | -
Acetyl-CoA C-acyltransferase (butanoyl-CoA) (r) | Acetyl-CoA + Butanoyl-CoA <-> 3-Oxohexanoyl-CoA + CoA | cytosol | 2.3.1.9 | WP_023178186.1 | -
3-hydroxyacyl-CoA dehydrogenase (3-oxohexanoyl-CoA) | 3-Oxohexanoyl-CoA + H+ + NADH <-> (S)-3-Hydroxyhexanoyl-CoA + NAD+ | cytosol | 1.1.1.35 | - | -
3-hydroxyacyl-CoA dehydrogenase (3-oxohexanoyl-CoA) | (S)-3-Hydroxyhexanoyl-CoA + NAD+ -> 3-Oxohexanoyl-CoA + H+ + NADH | cytosol | 1.1.1.35 | WP_023178998.1 | -
Acetyl-CoA C-acyltransferase (hexanoyl-CoA) (r) | Acetyl-CoA + Hexanoyl-CoA (n-C6:0CoA) <-> 3-Oxooctanoyl-CoA + CoA | cytosol | 2.3.1.9 | WP_023178186.1 | -
3-hydroxyacyl-CoA dehydrogenase (3-oxooctanoyl-CoA) | 3-Oxooctanoyl-CoA + H+ + NADH <-> (S)-3-Hydroxyoctanoyl-CoA + NAD+ | cytosol | 1.1.1.35 | - | -
3-hydroxyacyl-CoA dehydrogenase (3-oxooctanoyl-CoA) | (S)-3-Hydroxyoctanoyl-CoA + NAD+ -> 3-Oxooctanoyl-CoA + H+ + NADH | cytosol | 1.1.1.35 | WP_023178998.1 | -
Acetyl-CoA C-acyltransferase (octanoyl-CoA) (r) | Acetyl-CoA + Octanoyl-CoA (n-C8:0CoA) <-> 3-Oxodecanoyl-CoA + CoA | cytosol | 2.3.1.9 | WP_023178186.1 | -
3-hydroxyacyl-CoA dehydrogenase (3-oxodecanoyl-CoA) | 3-Oxodecanoyl-CoA + H+ + NADH <-> (S)-3-Hydroxydecanoyl-CoA + NAD+ | cytosol | 1.1.1.35 | - | -
3-hydroxyacyl-CoA dehydratase (3-hydroxydecanoyl-CoA) | (S)-3-Hydroxydecanoyl-CoA <-> Trans-Dec-2-enoyl-CoA + H2O | cytosol | 4.2.1.74 | - | -
3-hydroxyacyl-CoA dehydrogenase (3-oxodecanoyl-CoA) | (S)-3-Hydroxydecanoyl-CoA + NAD+ -> 3-Oxodecanoyl-CoA + H+ + NADH | cytosol | 1.1.1.35 | WP_023178998.1 | -
Acetyl-CoA C-acyltransferase (dodecanoyl-CoA) (r) | Acetyl-CoA + Dodecanoyl-CoA (n-C12:0CoA) <-> 3-Oxotetradecanoyl-CoA + CoA | cytosol | 2.3.1.9 | WP_023178186.1 | -
3-hydroxyacyl-CoA dehydrogenase (3-oxotetradecanoyl-CoA) | 3-Oxotetradecanoyl-CoA + H+ + NADH <-> (S)-3-Hydroxytetradecanoyl-CoA + NAD+ | cytosol | 1.1.1.35 | - | -
3-hydroxyacyl-CoA dehydrogenase (3-oxotetradecanoyl-CoA) | (S)-3-Hydroxytetradecanoyl-CoA + NAD+ -> 3-Oxotetradecanoyl-CoA + H+ + NADH | cytosol | 1.1.1.35 | WP_023178998.1 | -
Acetyl-CoA C-acyltransferase (tetradecanoyl-CoA) (r) | Acetyl-CoA + Tetradecanoyl-CoA (n-C14:0CoA) <-> 3-Oxohexadecanoyl-CoA + CoA | cytosol | 2.3.1.9 | WP_023178186.1 | -
3-hydroxyacyl-CoA dehydrogenase (3-oxohexadecanoyl-CoA) | 3-Oxohexadecanoyl-CoA + H+ + NADH <-> (S)-3-Hydroxyhexadecanoyl-CoA + NAD+ | cytosol | 1.1.1.35 | - | -
3-hydroxyacyl-CoA dehydrogenase (3-oxohexadecanoyl-CoA) | (S)-3-Hydroxyhexadecanoyl-CoA + NAD+ -> 3-Oxohexadecanoyl-CoA + H+ + NADH | cytosol | 1.1.1.35 | WP_023178998.1 | -
Acetyl-CoA acyltransferase (hexadecanoyl-CoA), (r) | 3-Oxooctadecanoyl-CoA + CoA <-> Acetyl-CoA + Palmitoyl-CoA (n-C16:0CoA) | cytosol | - | WP_023178186.1 | -
Acetyl-CoA carboxylase | Acetyl-CoA + ATP + Bicarbonate -> ADP + H+ + Malonyl-CoA + Phosphate | cytosol | 6.4.1.2 | WP_023178051.1 and WP_023178052.1 and WP_023178053.1 and WP_081701912.1 | -
Malonyl-CoA-ACP transacylase | Acyl carrier protein + Malonyl-CoA <-> CoA + Malonyl-[acyl-carrier protein] | cytosol | 2.3.1.86 | WP_023178056.1 and WP_034536516.1 | -
Beta-ketoacyl-ACP synthase | Acetyl-ACP + H+ + Malonyl-[acyl-carrier protein] -> Acyl carrier protein + Acetoacetyl-ACP + CO2 | cytosol | 2.3.1.86 | WP_023178054.1 or WP_023178059.1 | -
Acetyl-CoA ACP transacylase | Acyl carrier protein + Acetyl-CoA <-> Acetyl-ACP + CoA | cytosol | 2.3.1.86 | WP_023178059.1 or (WP_023178059.1 and WP_034536516.1) | -
Beta-ketoacyl-ACP synthase (2) | Acetyl-CoA + H+ + Malonyl-[acyl-carrier protein] -> Acetoacetyl-ACP + CO2 + CoA | cytosol | 2.3.1.180 | WP_023178059.1 | -
Malonyl-ACP decarboxylase | H+ + Malonyl-[acyl-carrier protein] -> Acetyl-ACP + CO2 | cytosol | 4.1.1.87 | WP_023178059.1 | -
3-hydroxyacyl-CoA dehydrogenase (3-oxooctadecanoyl-CoA), peroxisomal | 3-Oxooctadecanoyl-CoA + H+ + NADH <-> (S)-3-Hydroxyoctadecanoyl-CoA + NAD+ | cytosol | 1.1.1.35 | - | -
3-hydroxyacyl-CoA dehydrogenase (3-oxooctadecanoyl-CoA) | (S)-3-Hydroxyoctadecanoyl-CoA + NAD+ -> 3-Oxooctadecanoyl-CoA + H+ + NADH | cytosol | 1.1.1.35 | WP_023178998.1 | -

Genes: WP_023178186.1, WP_023178051.1, WP_023178052.1, WP_023178053.1, WP_081701912.1, WP_023178059.1, WP_034536516.1, WP_023178998.1, WP_023178054.1, WP_023178056.1